Betaine biosynthesis via choline pathway in Tauraco erythrolophus

Class: Amine and polyamine biosynthesis. Proteins placed by automatic annotation (unreviewed entries).

Sub-pathway: betaine aldehyde from choline (cytochrome c reductase route)
Step 1 of 1: choline dehydrogenase (EC 1.1.99.1). Genes: N340_02335 (A0A093CRD3)
  choline + A = betaine aldehyde + AH2 [RHEA:17433]
